Organism: Oryza brachyantha
Source: MapMan bin assignment (PLAZA 5.0)

Polypeptide (5):
- OB03G29500
- OB03G29510
- OB03G29520
- OB06G34820
- OB09G19640

CEP-receptor kinase (3):
- OB12G26480
- OB11G16000
- LOC102717570 (receptor protein-tyrosine kinase CEPR2-like)

MapMan bin: Nutrient uptake > nitrogen assimilation > systemic nitrogen signalling
Identifier: 25.1.1
Parent bin: Nutrient uptake > nitrogen assimilation
Child terms with annotated genes: Nutrient uptake > nitrogen assimilation > systemic nitrogen signalling > signalling polypeptide (CEP) (5); Nutrient uptake > nitrogen assimilation > systemic nitrogen signalling > CEP-receptor kinase (CEPR) (3)
